One subsystem of EMBL GEMs Carnobacterium funditum DSM 5970 pf3, a genome-scale metabolic model of Carnobacterium funditum DSM 5970 pf3: 6 reactions and 1 gene.
The model file names no subsystems; reactions are grouped by the subsystem or pathway that their identifiers have in BiGG, VMH, KEGG or MetaCyc, so a group may be only a fragment of its pathway.

reaction | equation | compartment | EC | gene rule | PMID
1,3-propanediol transporter via diffusion (extracellular to periplasm) | 1,3-Propanediol [extracellular space] <-> 1,3-Propanediol [periplasm] | several | - | - | -
1,4-alpha-D-glucan transport via diffusion (extracellular to periplasm) irreversible | 1,4-alpha-D-glucan [extracellular space] -> 1,4-alpha-D-glucan [periplasm] | several | 2.4.1.161 | - | -
2-oxobutanoate transport via diffusion (extracellular to periplasm) | 2-Oxobutanoate [extracellular space] <-> 2-Oxobutanoate [periplasm] | several | - | - | -
Butanol transport via diffusion (extracellular to periplasm) | Butanol [extracellular space] <-> Butanol [periplasm] | several | - | - | -
Catechol transport via diffusion  extracellular to periplasm | Catechol [extracellular space] <-> Catechol [periplasm] | several | - | - | -
4-hydroxyphenylacetate transport via diffusion (extracellular to periplasm) | 4-Hydroxyphenylacetate [extracellular space] <-> 4-Hydroxyphenylacetate [periplasm] | several | - | WP_034549633.1 | -

Subsystem: Transport, Outer Membrane